MapMan bin: External stimuli response > symbiont > symbiosis signalling pathway > CCaMK-IPD3 kinase complex > component IPD3/CYCLOPS
Species: Punica granatum
Database: MapMan bin assignment (PLAZA 5.0)
Identifier: 26.10.1.5.2
Parent bin: External stimuli response > symbiont > symbiosis signalling pathway > CCaMK-IPD3 kinase complex

Genes assigned to this bin (1):
- PGR031G3591
